Organism: Nakamurella multipartita DSM 44233, genome GCF_000024365.1 (Actinomycetota); 21 of 26 orthologous groups of one pathway present.

- AlaS, Alanyl-tRNA synthetase (COG0013; EC 6.1.1.7): NAMU_RS16295 (WP_015748493.1, 891 aa), NAMU_RS25630 (WP_015750247.1, 465 aa)
  tRNA(Ala) + L-alanine + ATP = L-alanyl-tRNA(Ala) + AMP + diphosphate
- ArgS, Arginyl-tRNA synthetase (COG0018; EC 6.1.1.19): NAMU_RS10410 (WP_041368722.1, 554 aa)
  tRNA(Arg) + L-arginine + ATP = L-arginyl-tRNA(Arg) + AMP + diphosphate
- AspS, Aspartyl-tRNA synthetase (COG0173; EC 6.1.1.12): NAMU_RS16480 (WP_015748529.1, 599 aa)
  tRNA(Asp) + L-aspartate + ATP = L-aspartyl-tRNA(Asp) + AMP + diphosphate
- CysS, Cysteinyl-tRNA synthetase (COG0215; EC 6.1.1.16): NAMU_RS12770 (WP_015747809.1, 392 aa), NAMU_RS13730 (WP_015748005.1, 405 aa), NAMU_RS24425 (WP_015750008.1, 473 aa)
  tRNA(Cys) + L-cysteine + ATP = L-cysteinyl-tRNA(Cys) + AMP + diphosphate
- GatA, Asp-tRNAAsn/Glu-tRNAGln amidotransferase A subunit or related amidase (COG0154; EC 6.3.5.7): NAMU_RS00095 (WP_012813930.1, 447 aa), NAMU_RS07295 (WP_015746766.1, 519 aa), NAMU_RS10085 (WP_041368693.1, 594 aa), NAMU_RS24140 (WP_015749953.1, 473 aa)
  L-glutamyl-tRNA(Gln) + L-glutamine + ATP + H2O = L-glutaminyl-tRNA(Gln) + L-glutamate + ADP + phosphate + H(+)
- GatB, Asp-tRNAAsn/Glu-tRNAGln amidotransferase B subunit (COG0064): NAMU_RS07300 (WP_015746767.1, 503 aa)
- GatC, Asp-tRNAAsn/Glu-tRNAGln amidotransferase C subunit (COG0721): NAMU_RS07290 (WP_015746765.1, 102 aa)
- GRS1, Glycyl-tRNA synthetase (COG0423; EC 6.1.1.14): NAMU_RS09615 (WP_015747216.1, 460 aa)
  tRNA(Gly) + glycine + ATP = glycyl-tRNA(Gly) + AMP + diphosphate
- HisS, Histidyl-tRNA synthetase (COG0124; EC 6.1.1.21): NAMU_RS16590 (WP_015748550.1, 424 aa)
  tRNA(His) + L-histidine + ATP = L-histidyl-tRNA(His) + AMP + diphosphate + H(+)
- IleS, Isoleucyl-tRNA synthetase (COG0060; EC 6.1.1.5): NAMU_RS18765 (WP_015748918.1, 1067 aa)
  tRNA(Ile) + L-isoleucine + ATP = L-isoleucyl-tRNA(Ile) + AMP + diphosphate
- LeuS, Leucyl-tRNA synthetase (COG0495; EC 6.1.1.4): NAMU_RS26740 (WP_015750455.1, 978 aa)
  tRNA(Leu) + L-leucine + ATP = L-leucyl-tRNA(Leu) + AMP + diphosphate
- LysU, Lysyl-tRNA synthetase (class II) (COG1190; EC 6.1.1.6): NAMU_RS04275 (WP_015746182.1, 504 aa)
  tRNA(Lys) + L-lysine + ATP = L-lysyl-tRNA(Lys) + AMP + diphosphate
- MetG, Methionyl-tRNA synthetase (COG0143; EC 6.1.1.10): NAMU_RS22575 (WP_015749655.1, 611 aa)
  tRNA(Met) + L-methionine + ATP = L-methionyl-tRNA(Met) + AMP + diphosphate
- PheS, Phenylalanyl-tRNA synthetase alpha subunit (COG0016; EC 6.1.1.20): NAMU_RS20520 (WP_015749251.1, 372 aa)
  tRNA(Phe) + L-phenylalanine + ATP = L-phenylalanyl-tRNA(Phe) + AMP + diphosphate + H(+)
- PheT, Phenylalanyl-tRNA synthetase beta subunit (COG0072; EC 6.1.1.20): NAMU_RS20515 (WP_015749250.1, 845 aa)
  tRNA(Phe) + L-phenylalanine + ATP = L-phenylalanyl-tRNA(Phe) + AMP + diphosphate + H(+)
- ProS, Prolyl-tRNA synthetase (COG0442; EC 6.1.1.15): NAMU_RS10940 (WP_015747469.1, 585 aa)
  tRNA(Pro) + L-proline + ATP = L-prolyl-tRNA(Pro) + AMP + diphosphate
- SerS, Seryl-tRNA synthetase (COG0172; EC 6.1.1.11): NAMU_RS01140 (WP_012814137.1, 420 aa)
  (1) tRNA(Ser) + L-serine + ATP = L-seryl-tRNA(Ser) + AMP + diphosphate + H(+). (2) tRNA(Sec) + L-serine + ATP = L-seryl-tRNA(Sec) + AMP + diphosphate + H(+)
- TrpS, Tryptophanyl-tRNA synthetase (COG0180; EC 6.1.1.2): NAMU_RS06465 (WP_015746605.1, 338 aa), NAMU_RS08890 (WP_015747073.1, 351 aa)
  tRNA(Trp) + L-tryptophan + ATP = L-tryptophyl-tRNA(Trp) + AMP + diphosphate + H(+)
- TyrS, Tyrosyl-tRNA synthetase (COG0162; EC 6.1.1.1): NAMU_RS20445 (WP_015749236.1, 450 aa)
  tRNA(Tyr) + L-tyrosine + ATP = L-tyrosyl-tRNA(Tyr) + AMP + diphosphate + H(+)
- ThrS, Threonyl-tRNA synthetase (COG0441; EC 6.1.1.3): NAMU_RS17015 (WP_015748635.1, 699 aa)
  tRNA(Thr) + L-threonine + ATP = L-threonyl-tRNA(Thr) + AMP + diphosphate + H(+)
- ValS, Valyl-tRNA synthetase (COG0525; EC 6.1.1.9): NAMU_RS07475 (WP_015746800.1, 899 aa)
  tRNA(Val) + L-valine + ATP = L-valyl-tRNA(Val) + AMP + diphosphate
Not found in this genome: AsnS (COG0017), GlyS (COG0751), GlyQ (COG0752), LysS (COG1384), SepRS (COG2024)

Pathway or system: Aminoacyl-tRNA synthetases.
